Organism: Daucus carota
Source: MapMan bin assignment (PLAZA 5.0)

Preinitiation (20):
DCAR_001349, DCAR_001932, DCAR_003653, DCAR_003731, DCAR_005699, DCAR_005763, DCAR_005794, DCAR_007149, DCAR_007446, DCAR_008813, DCAR_010519, DCAR_011408, DCAR_014827, DCAR_018959, DCAR_020431, DCAR_022381, DCAR_025937, DCAR_026439, DCAR_027944, DCAR_031545

Initiation (12):
DCAR_004725, DCAR_004733, DCAR_005771, DCAR_011703, DCAR_012367, DCAR_020872, DCAR_021877, DCAR_022808, DCAR_023625, DCAR_025488, DCAR_026757, DCAR_030461

Elongation (25):
DCAR_000664, DCAR_001198, DCAR_006164, DCAR_006321, DCAR_007406, DCAR_009029, DCAR_010346, DCAR_011568, DCAR_011569, DCAR_011777, DCAR_012181, DCAR_013269, DCAR_013487, DCAR_013710, DCAR_017009, DCAR_018210, DCAR_019129, DCAR_020125, DCAR_023168, DCAR_023267, DCAR_024084, DCAR_024669, DCAR_025744, DCAR_026835, DCAR_029884

Maturation (7):
DCAR_002183, DCAR_004323, DCAR_006354, DCAR_006363, DCAR_018768, DCAR_029304, DCAR_029534

Telomere (23):
DCAR_000243, DCAR_002714, DCAR_003065, DCAR_005449, DCAR_005491, DCAR_005492, DCAR_005963, DCAR_006074, DCAR_007442, DCAR_007643, DCAR_009054, DCAR_010045, DCAR_011714, DCAR_012766, DCAR_014990, DCAR_017858, DCAR_020474, DCAR_022063, DCAR_024874, DCAR_025295, DCAR_026483, DCAR_027607, DCAR_030493

Endoreduplication (2):
DCAR_024396, DCAR_009271

MapMan bin: Cell cycle organisation > DNA replication
Identifier: 13.2
Parent bin: Cell cycle organisation
Child terms with annotated genes: Cell cycle organisation > DNA replication > preinitiation (20); Cell cycle organisation > DNA replication > initiation (12); Cell cycle organisation > DNA replication > elongation (25); Cell cycle organisation > DNA replication > maturation (7); Cell cycle organisation > DNA replication > telomere replication (23); Cell cycle organisation > DNA replication > endoreduplication (2)
